Coenzyme A biosynthesis in Acidithiobacillus ferrooxidans

Class: Cofactor biosynthesis. Proteins placed by automatic annotation (unreviewed entries).

Sub-pathway: CoA from (R)-pantothenate
Step 1 of 5: pantothenate kinase (EC 2.7.1.33). Genes: coaX (A4H96_06760, A0A179BIN3), coaX (DN052_05975, A0A2W1KL27)
  (R)-pantothenate + ATP = (R)-4'-phosphopantothenate + ADP + H(+) [RHEA:16373]
Step 3 of 5: phosphopantothenoylcysteine decarboxylase (EC 4.1.1.36); phosphopantothenate--cysteine ligase (CTP) (EC 6.3.2.5). Genes: coaBC (A4H96_14225, A0A179B6U7), coaBC (DN052_06430, A0A2W1KJJ4)
  N-[(R)-4-phosphopantothenoyl]-L-cysteine + H(+) = (R)-4'-phosphopantetheine + CO2 [RHEA:16793]
  (R)-4'-phosphopantothenate + L-cysteine + CTP = N-[(R)-4-phosphopantothenoyl]-L-cysteine + CMP + diphosphate + H(+) [RHEA:19397]
Step 4 of 5: pantetheine-phosphate adenylyltransferase (EC 2.7.7.3). Genes: coaD (A4H96_08555, A0A179BH39), coaD (DN052_10090, A0A2W1K2K4)
  (R)-4'-phosphopantetheine + ATP + H(+) = 3'-dephospho-CoA + diphosphate [RHEA:19801]
Step 5 of 5: dephospho-CoA kinase (EC 2.7.1.24). Genes: coaE (A4H96_15395, A0A179B839), coaE (DN052_07265, A0A2W1K8S5)
  3'-dephospho-CoA + ATP = ADP + CoA + H(+) [RHEA:18245]
